A KEGG organism pathway
Organism: Arthrobacter oryzae (Prokaryotes > Bacteria > Actinomycetota > Arthrobacter)
Genes are placed on KEGG's reference pathway by orthology. The organism may not use every step.

Reactions:
- OPC8-CoA => trans-2-Enoyl-OPC8-CoA. OPC8-CoA + FAD <=> trans-2-Enoyl-OPC8-CoA + FADH2 (R07888, EC 1.3.3.6). Catalysed by acyl-CoA oxidase: Q8Z05_18660.
- 3-Oxo-OPC8-CoA => OPC6-CoA. OPC6-CoA + Acetyl-CoA <=> CoA + 3-Oxo-OPC8-CoA (R07891, EC 2.3.1.16). Catalysed by acetyl-CoA acyltransferase: Q8Z05_16050.
- OPC6-CoA => trans-2-Enoyl-OPC6-CoA. OPC6-CoA + FAD <=> trans-2-Enoyl-OPC6-CoA + FADH2 (R07892, EC 1.3.3.6). Catalysed by acyl-CoA oxidase: Q8Z05_18660.
- 3-Oxo-OPC6-CoA => OPC4-CoA. OPC4-CoA + Acetyl-CoA <=> CoA + 3-Oxo-OPC6-CoA (R07895, EC 2.3.1.16). Catalysed by acetyl-CoA acyltransferase: Q8Z05_16050.
- OPC4-CoA => trans-2-Enoyl-OPC4-CoA. OPC4-CoA + FAD <=> trans-2-Enoyl-OPC4-CoA + FADH2 (R07896, EC 1.3.3.6). Catalysed by acyl-CoA oxidase: Q8Z05_18660.
- 3-Oxo-OPC4-CoA => (+)-7-Isojasmonic acid CoA. (+)-7-Isojasmonic acid CoA + Acetyl-CoA <=> CoA + 3-Oxo-OPC4-CoA (R07899, EC 2.3.1.16). Catalysed by acetyl-CoA acyltransferase: Q8Z05_16050.

Name of this pathway: alpha-Linolenic acid metabolism - Arthrobacter oryzae
KEGG pathway aod00592
Class: Metabolism > Lipid metabolism
